DUMP biosynthesis in Microbacterium pseudoresistens

Class: Pyrimidine metabolism. Proteins placed by automatic annotation (unreviewed entries).

Sub-pathway: dUMP from dCTP
Step 1 of 1: dCTP deaminase (dUMP-forming) (EC 3.5.4.30). Genes: dcd (BKA02_001240, A0A7Y9EW60)
  dCTP + 2 H2O = dUMP + NH4(+) + diphosphate [RHEA:19205]

Sub-pathway: dUMP from dCTP (dUTP route)
Step 2 of 2: dUTP diphosphatase (EC 3.6.1.23). Genes: dut (BKA02_002584, A0A7Y9EX18)
  dUTP + H2O = dUMP + diphosphate + H(+) [RHEA:10248]
